Platinum drug resistance - Mus pahari (shrew mouse)
KEGG pathway mpah01524
Organism: Mus pahari (shrew mouse) (Eukaryotes > Animals > Mammals > Rodents)
Derived from the reference map by orthology, which does not show that the pathway is active here.
Class: Human Diseases > Drug resistance: antineoplastic

Platinum-based drugs cisplatin, carboplatin and oxaliplatin are widely used in the therapy of solid malignancies, including testicular, ovarian, head and neck, colorectal, bladder and lung cancers. The mechanism of action of Platinum-based drugs involves covalent binding to purine DNA bases, which primarily leads to cellular apoptosis. Their clinical success is, however, limited due to severe side effects and intrinsic or acquired resistance to the treatment. Platinum resistance could arise from decreased drug influx, increased drug efflux, intracellular detoxification by glutathione, etc., decreased binding (e.g., due to high intracellular pH), increased DNA repair, decreased mismatch repair, defective apoptosis, and altered oncogene expression.

Interactions and regulation (reference wiring, genes placed by orthology):
* Key: -> activation, -| inhibition, => induced expression, =| repressed expression, --- binding, -+- dissociation, ..> indirect effect, -/- lost interaction, ... state change.
* 110323545 [CDKN2A] -| Mdm2
* Mdm2 -| Tp53
* Tp53 => Fas; Bax; Bak1; Pmaip1; Bbc3 (missing interaction)
* Faslg -> Fas
* Fas -> Fadd
* Fadd -> Casp8
* Casp8 -> Casp3; Bid
* Casp8 -> Atm; Tp53 (phosphorylation)
* Atm -> Tp53 (phosphorylation)
* Erbb2 -> Pik3ca group (Pik3ca, Pik3cd, Pik3cb, Pik3r3, Pik3r1, Pik3r2)
* Erbb2 -> Mapk3/Mapk1 (indirect effect)
* Pik3ca group -> Pdpk1
* Pdpk1 -> Akt2/Akt3/Akt1
* Akt2/Akt3/Akt1 -> Cdkn1a (phosphorylation)
* Akt2/Akt3/Akt1 -| Bad; Casp9 (phosphorylation)
* Akt2/Akt3/Akt1 -> Xiap group (Xiap, Birc5, 110321877 [BIRC2_3], 110327576 [BIRC2_3], 110328081 [BIRC2_3]) (indirect effect)
* Xiap group -| Casp3; Casp9
* Casp9 -> Casp3
* Cdkn1a -| Casp3; Map3k5
* Bad -| Bcl2l1; Bcl2
* Bcl2 -| Bax; Bak1
* Bcl2l1 -| Bax; Bak1
* Mapk3/Mapk1 -| Bad (phosphorylation)
* 110316223 [CYC]/110317786 [CYC]/110332378 [CYC] --- Apaf1
* the complex of Apaf1 + 110316223 [CYC]/110317786 [CYC]/110332378 [CYC] -> Casp9
* Pmaip1 -| Bcl2l1; Bcl2
* Bbc3 -| Bcl2l1; Bcl2

Genes:
* Mgst1 (110316996): LOW QUALITY PROTEIN: microsomal glutathione S-transferase 1 [K00799; EC 2.5.1.18]
* Gsto2 (110317390): glutathione S-transferase omega-2 [K00799; EC 2.5.1.18]
* Gsto1 (110317397): glutathione S-transferase omega-1 isoform X1 [K00799; EC 2.5.1.18]
* 110319755: glutathione S-transferase Mu 7 isoform X1 [K00799; EC 2.5.1.18]
* Gstm3 (110319963): glutathione S-transferase Mu 3 isoform X1 [K00799; EC 2.5.1.18]
* 110320060: glutathione S-transferase Mu 1 isoform X1 [K00799; EC 2.5.1.18]
* 110320061: glutathione S-transferase Mu 2 isoform X1 [K00799; EC 2.5.1.18]
* 110320062: glutathione S-transferase Mu 1 isoform X1 [K00799; EC 2.5.1.18]
* 110320064: glutathione S-transferase Mu 3 [K00799; EC 2.5.1.18]
* 110320222: glutathione S-transferase Mu 2-like isoform X1 [K00799; EC 2.5.1.18]
* 110320468: glutathione S-transferase Mu 1-like isoform X1 [K00799; EC 2.5.1.18]
* Mgst2 (110320770): microsomal glutathione S-transferase 2 [K00799; EC 2.5.1.18]
* 110322134: glutathione S-transferase A3 [K00799; EC 2.5.1.18]
* 110322139: glutathione S-transferase alpha-3 [K00799; EC 2.5.1.18]
* Mgst3 (110322363): microsomal glutathione S-transferase 3 [K00799; EC 2.5.1.18]
* 110326404: glutathione S-transferase theta-2 isoform X1 [K00799; EC 2.5.1.18]
* 110326405: glutathione S-transferase theta-1 isoform X1 [K00799; EC 2.5.1.18]
* 110326406: glutathione S-transferase theta-4 [K00799; EC 2.5.1.18]
* 110326652: glutathione S-transferase theta-3 isoform X1 [K00799; EC 2.5.1.18]
* 110327672: glutathione S-transferase A4 [K00799; EC 2.5.1.18]
* 110328389: glutathione S-transferase A2 [K00799; EC 2.5.1.18]
* Pik3ca (110319750): phosphatidylinositol 4,5-bisphosphate 3-kinase catalytic subunit alpha isoform isoform X1 [K00922; EC 2.7.1.153]
* Pik3cd (110323448): phosphatidylinositol 4,5-bisphosphate 3-kinase catalytic subunit delta isoform isoform X1 [K00922; EC 2.7.1.153]
* Pik3cb (110327251): phosphatidylinositol 4,5-bisphosphate 3-kinase catalytic subunit beta isoform isoform X1 [K00922; EC 2.7.1.153]
* Apaf1 (110326877): apoptotic protease-activating factor 1 isoform X1 [K02084]
* Bad (110326250): bcl2-associated agonist of cell death isoform X1 [K02158]
* Bax (110320030): apoptosis regulator BAX isoform X1 [K02159]
* Bcl2 (110321591): apoptosis regulator Bcl-2 [K02161]
* Casp3 (110336608): caspase-3 [K02187; EC 3.4.22.56]
* Rev3l (110326618): DNA polymerase zeta catalytic subunit [K02350; EC 2.7.7.7]
* Fadd (110333124): FAS-associated death domain protein [K02373]
* Pik3r3 (110322865): phosphatidylinositol 3-kinase regulatory subunit gamma isoform X1 [K02649]
* Pik3r1 (110328811): phosphatidylinositol 3-kinase regulatory subunit alpha isoform X1 [K02649]
* Pik3r2 (110336420): phosphatidylinositol 3-kinase regulatory subunit beta [K02649]
* Top2b (110325197): DNA topoisomerase 2-beta [K03164; EC 5.6.2.2]
* Top2a (110331859): DNA topoisomerase 2-alpha [K03164; EC 5.6.2.2]
* Polh (110335731): DNA polymerase eta isoform X1 [K03509; EC 2.7.7.7]
* Mapk3 (110320020): mitogen-activated protein kinase 3 isoform X1 [K04371; EC 2.7.11.24]
* Mapk1 (110329343): mitogen-activated protein kinase 1 isoform X1 [K04371; EC 2.7.11.24]
* Faslg (110322215): tumor necrosis factor ligand superfamily member 6 isoform X1 [K04389]
* Fas (110332797): tumor necrosis factor receptor superfamily member 6 [K04390]
* Casp8 (110321675): caspase-8 isoform X1 [K04398; EC 3.4.22.61]
* Casp9 (110323338): caspase-9 isoform X1 [K04399; EC 3.4.22.62]
* Map3k5 (110337870): mitogen-activated protein kinase kinase kinase 5 isoform X1 [K04426; EC 2.7.11.25]
* Tp53 (110331731): cellular tumor antigen p53 isoform X1 [K04451]
* Akt2 (110317258): RAC-beta serine/threonine-protein kinase isoform X1 [K04456; EC 2.7.11.1]
* Akt3 (110322284): RAC-gamma serine/threonine-protein kinase [K04456; EC 2.7.11.1]
* Akt1 (110324386): RAC-alpha serine/threonine-protein kinase isoform X1 [K04456; EC 2.7.11.1]
* Bcl2l1 (110318630): bcl-2-like protein 1 [K04570]
* Xiap (110313538): E3 ubiquitin-protein ligase XIAP isoform X1 [K04725; EC 2.3.2.27]
* Bid (110316901): BH3-interacting domain death agonist [K04726]
* Atm (110327456): serine-protein kinase ATM isoform X1 [K04728; EC 2.7.11.1]
* Erbb2 (110331339): receptor tyrosine-protein kinase erbB-2 [K05083; EC 2.7.10.1]
* Abcc2 (110326605): canalicular multispecific organic anion transporter 1 [K05666]
* Pdpk1 (110337888): 3-phosphoinositide-dependent protein kinase 1 isoform X1 [K06276; EC 2.7.11.1]
* 110323545: cyclin-dependent kinase inhibitor 2A [K06621]
* Cdkn1a (110338236): cyclin-dependent kinase inhibitor 1 [K06625]
* Mdm2 (110326473): E3 ubiquitin-protein ligase Mdm2 isoform X1 [K06643; EC 2.3.2.27]
* Birc5 (110332414): baculoviral IAP repeat-containing protein 5 [K08731]
* Mlh1 (110327431): DNA mismatch repair protein Mlh1 isoform X1 [K08734]
* Msh2 (110335350): DNA mismatch repair protein Msh2 [K08735]
* Msh3 (110328815): DNA mismatch repair protein Msh3 isoform X1 [K08736]
* Msh6 (110335576): DNA mismatch repair protein Msh6 isoform X1 [K08737]
* 110316223: cytochrome c [K08738]
* 110317786: cytochrome c [K08738]
* 110332378: cytochrome c-like [K08738]
* Pmaip1 (110333558): phorbol-12-myristate-13-acetate-induced protein 1 [K10131]
* Bbc3 (110336584): bcl-2-binding component 3 [K10132]
* Brca1 (110331180): breast cancer type 1 susceptibility protein isoform X1 [K10605; EC 2.3.2.27]
* Xpa (110322911): DNA repair protein complementing XP-A cells [K10847]
* Ercc1 (110336639): DNA excision repair protein ERCC-1 isoform X1 [K10849]
* Bak1 (110338169): bcl-2 homologous antagonist/killer isoform X1 [K14021]
* Slc31a1 (110323402): high affinity copper uptake protein 1 [K14686]
* 110321877: baculoviral IAP repeat-containing protein 2 [K16060]
* 110327576: baculoviral IAP repeat-containing protein 2-like [K16060]
* 110328081: baculoviral IAP repeat-containing protein 3 [K16060]
* Atp7a (110313448): copper-transporting ATPase 1 [K17686; EC 7.2.2.8]
* Atp7b (110336611): copper-transporting ATPase 2 [K17686; EC 7.2.2.8]
* 110328983: glutathione S-transferase P 1-like [K23790; EC 2.5.1.18]
* 110332920: glutathione S-transferase P-like [K23790; EC 2.5.1.18]
* 110335587: glutathione S-transferase P 2 [K23790; EC 2.5.1.18]
